Type IVB secretion/DNA transfer system in Magnetospira QH-2

Genome GCF_000968135.1 (Alphaproteobacteria); 1 of 7 orthologous groups present.

- DotG, Type IVB secretion/DNA transfer system protein DotG/IcmE, contains pentapeptide repeats (COG1357): MGMAQ_RS00035 (WP_052715988.1, 132 aa), MGMAQ_RS03315 (WP_052716078.1, 246 aa), MGMAQ_RS04975 (WP_046020673.1, 450 aa), MGMAQ_RS19810 (WP_052716436.1, 161 aa)
Not found in this genome: DotC (COG6034), DotD (COG6035), DotE (COG6036), DotF (COG6037), DotH (COG6038), DotN (COG6039)
